Organism: Erigeron canadensis
Source: MapMan bin assignment (PLAZA 5.0)

Genes assigned to this bin (1):
- ECA232G4929

MapMan bin: Protein modification > phosphorylation > protein serine/threonine phosphatase superfamily > PPP Fe-Zn-dependent phosphatase families > PP6-class phosphatase
Identifier: 18.4.25.1.5
Parent bin: Protein modification > phosphorylation > protein serine/threonine phosphatase superfamily > PPP Fe-Zn-dependent phosphatase families
